Pyruvate metabolism in Mycobacterium parmense DSM 44553
Subsystem of EMBL GEMs Mycobacterium parmense DSM 44553, a genome-scale metabolic model of Mycobacterium parmense DSM 44553. It holds 13 reactions and 16 genes.
The model file names no subsystems; reactions are grouped by the subsystem or pathway that their identifiers have in BiGG, VMH, KEGG or MetaCyc, so a group may be only a fragment of its pathway.

reaction | equation | compartment | EC | gene rule | PMID
ACKr: Acetate kinase | Acetate + ATP ⇌ Acetyl phosphate + ADP | cytosol | 2.7.2.15 | WP_085271710.1 | -
PTAr: Phosphotransacetylase | Acetyl-CoA + Phosphate ⇌ Acetyl phosphate + Coenzyme A | cytosol | 2.3.1.8 | WP_085271709.1 | -
ACS: Acetyl-CoA synthetase | Acetate + ATP + Coenzyme A → Acetyl-CoA + AMP + Diphosphate | cytosol | 6.2.1.1 | WP_085269140.1 | -
ACALD: Acetaldehyde dehydrogenase (acetylating) | Acetaldehyde + Coenzyme A + Nicotinamide adenine dinucleotide ⇌ Acetyl-CoA + H+ + Nicotinamide adenine dinucleotide - reduced | cytosol | 1.2.1.10 | WP_085268257.1 | -
ALR3: Aldose reductase (acetol) | Acetol + H+ + Nicotinamide adenine dinucleotide phosphate - reduced → (S)-Propane-1,2-diol + Nicotinamide adenine dinucleotide phosphate | cytosol | - | - | -
DMALRED: (S)-Malate:(acceptor) oxidoreductase | Flavin adenine dinucleotide oxidized + L-Malate → Flavin adenine dinucleotide reduced + Oxaloacetate | cytosol | 1.1.5.4 | WP_085269235.1 | -
LacR: Lactate racemase | L-Lactate ⇌ D-Lactate | cytosol | 5.1.2.1 | - | -
LALDO: D-Lactaldehyde NAD+ oxidoreductase (glutathione-formylating) | Reduced glutathione + D-Lactaldehyde + Nicotinamide adenine dinucleotide ⇌ H+ + (R)-S-Lactoylglutathione + Nicotinamide adenine dinucleotide - reduced | cytosol | - | WP_085268160.1 or WP_085268894.1 or WP_085270232.1 | -
L_LACD: L LACD | L-Lactate + 2 Ferricytochrome c → Pyruvate + 2 Ferrocytochrome c C42H53FeN8O6S2 | cytosol | - | WP_085271931.1 | -
PFOR: Pyruvate flavodoxin oxidoreductase | Coenzyme A + H+ + Pyruvate + Flavodoxin (oxidized) - obsolete → Acetyl-CoA + CO2 + Flavodoxin (reduced) - obsolete | cytosol | 1.2.7.-, 1.2.7.1 | WP_085268267.1 and WP_085271129.1 | -
PYRDC: Pyruvate decarboxylase | H+ + Pyruvate → Acetaldehyde + CO2 | cytosol | 4.1.1.1 | WP_085268360.1 | -
ALCD2ir: Alcohol dehydrogenase  reverse rxn  acetaldehyde   ethanol | Acetaldehyde + H+ + Nicotinamide adenine dinucleotide - reduced → Ethanol + Nicotinamide adenine dinucleotide | cytosol | 1.1.1.71 | WP_085270584.1 | -
ALCD2x: Alcohol dehydrogenase (ethanol) | Ethanol + Nicotinamide adenine dinucleotide ⇌ Acetaldehyde + H+ + Nicotinamide adenine dinucleotide - reduced | cytosol | 1.1.1.71 | WP_085267573.1 or WP_085268160.1 or WP_085268360.1 or WP_085268600.1 or WP_085268650.1 or WP_085270584.1 | -